Protein lipoylation via endogenous pathway in Komagataeibacter saccharivorans

Class: Protein modification. Proteins placed by automatic annotation (unreviewed entries).

Sub-pathway: protein N(6)-(lipoyl)lysine from octanoyl-[acyl-carrier-protein]
Step 1 of 2: lipoyl(octanoyl) transferase (EC 2.3.1.181). Genes: lipB (CD178_02395, A0A347WE50)
  octanoyl-[ACP] + L-lysyl-[protein] = N(6)-octanoyl-L-lysyl-[protein] + holo-[ACP] + H(+) [RHEA:17665]
Step 2 of 2: lipoyl synthase (EC 2.8.1.8). Genes: lipA (CD178_02189, A0A347WDJ8)
  [[Fe-S] cluster scaffold protein carrying a second [4Fe-4S](2+) cluster] + N(6)-octanoyl-L-lysyl-[protein] + 2 oxidized [2Fe-2S]-[ferredoxin] + 2 S-adenosyl-L-methionine + 4 H(+) = [[Fe-S] cluster scaffold protein] + N(6)-[(R)-dihydrolipoyl]-L-lysyl-[protein] + 4 Fe(3+) + 2 hydrogen sulfide + 2 5'-deoxyadenosine + 2 L-methionine + 2 reduced [2Fe-2S]-[ferredoxin] [RHEA:16585]
